Central Metabolism in Vitreoscilla stercoraria DSM 513
Subsystem of EMBL GEMs Vitreoscilla stercoraria DSM 513, a genome-scale metabolic model of Vitreoscilla stercoraria DSM 513. It holds 3 reactions and 4 genes.
The model file names no subsystems; reactions are grouped by the subsystem or pathway that their identifiers have in BiGG, VMH, KEGG or MetaCyc, so a group may be only a fragment of its pathway.

1. Glycerol-3-phosphate dehydrogenase (FAD), EC 1.1.99.5
   FAD + Glycerol 3-phosphate => Dihydroxyacetone phosphate + FADH2  (cytosol)
   Genes: WP_019958315.1

2. Inositol 2-dehydrogenase, EC 1.1.1.18
   Myo-Inositol + NAD+ => H+ + NADH + 2-Inosose  (cytosol)
   Genes: WP_019958316.1

3. 3-oxoacid CoA-transferase (Succinyl-CoA: acetoacetate), EC 2.8.3.5
   Acetoacetate + Succinyl-CoA => Acetoacetyl-CoA + Succinate  (cytosol)
   Genes: WP_019957392.1 or (WP_019957392.1 and WP_019957393.1)